Chlorella Ohadii GEM (fayazsoleymani/c_ohadii_GEM): Reactions with no subsystem (part 4 of 4)
Organism: Chlorella ohadii
1625 reactions and 149 genes.

1166. e_KAI7843138.1
   157327 Pool → prot_KAI7843138.1  (0)

1167. e_KAI7843145.1
   42836.5 Pool → prot_KAI7843145.1  (0)

1168. e_KAI7843152.1
   53101.9 Pool → prot_KAI7843152.1  (0)

1169. e_KAI7843164.1
   33211 Pool → prot_KAI7843164.1  (0)

1170. e_KAI7843170.1
   52133.9 Pool → prot_KAI7843170.1  (0)

1171. GLUTDEHYD-RXNNo3
   1.45719e-06 prot_KAI7843170.1 + pmet_GLUTDEHYD-RXN →  (0)

1172. e_KAI7843182.1
   140732 Pool → prot_KAI7843182.1  (0)

1173. e_KAI7843197.1
   15842.9 Pool → prot_KAI7843197.1  (0)

1174. e_KAI7843203.1
   50018.1 Pool → prot_KAI7843203.1  (0)

1175. e_KAI7843212.1
   47208.5 Pool → prot_KAI7843212.1  (0)

1176. GCVMULTI-RXNNo3
   0.000126396 prot_KAI7843212.1 + pmet_GCVMULTI-RXN →  (0)

1177. GCVT-RXNNo1
   0.000124282 prot_KAI7843212.1 + pmet_GCVT-RXN →  (0)

1178. e_KAI7843213.1
   46466.7 Pool → prot_KAI7843213.1  (0)

1179. GCVMULTI-RXNNo4
   0.000138691 prot_KAI7843213.1 + pmet_GCVMULTI-RXN →  (0)

1180. GCVT-RXNNo2
   0.000134617 prot_KAI7843213.1 + pmet_GCVT-RXN →  (0)

1181. e_KAI7843215.1
   67917.8 Pool → prot_KAI7843215.1  (0)

1182. e_KAI7843240.1
   44571.2 Pool → prot_KAI7843240.1  (0)

1183. e_KAI7843241.1
   31661.2 Pool → prot_KAI7843241.1  (0)

1184. e_KAI7843248.1
   87734.9 Pool → prot_KAI7843248.1  (0)

1185. TREHALA-RXNNo3
   4.04153e-06 prot_KAI7843248.1 + pmet_TREHALA-RXN →  (0)

1186. e_KAI7843253.1
   79472.7 Pool → prot_KAI7843253.1  (0)

1187. e_KAI7843268.1
   29522.8 Pool → prot_KAI7843268.1  (0)

1188. e_KAI7843282.1
   93557.8 Pool → prot_KAI7843282.1  (0)

1189. e_KAI7843294.1
   58981.3 Pool → prot_KAI7843294.1  (0)

1190. e_KAI7843295.1
   62510.6 Pool → prot_KAI7843295.1  (0)

1191. e_KAI7843299.1
   35108.1 Pool → prot_KAI7843299.1  (0)

1192. e_KAI7843303.1
   90179.7 Pool → prot_KAI7843303.1  (0)

1193. e_KAI7843305.1
   137965 Pool → prot_KAI7843305.1  (0)

1194. e_KAI7843314.1
   71545.5 Pool → prot_KAI7843314.1  (0)

1195. e_KAI7843316.1
   29735.6 Pool → prot_KAI7843316.1  (0)

1196. e_KAI7843340.1
   34386.1 Pool → prot_KAI7843340.1  (0)

1197. NADH-DEHYDROG-A-RXNNo8
   9.19446e-06 prot_KAI7843340.1 + pmet_NADH-DEHYDROG-A-RXN →  (0)

1198. e_KAI7843341.1
   40699.5 Pool → prot_KAI7843341.1  (0)

1199. e_KAI7843361.1
   37071.3 Pool → prot_KAI7843361.1  (0)

1200. e_KAI7843379.1
   53837.2 Pool → prot_KAI7843379.1  (0)

1201. e_KAI7843402.1
   87298.6 Pool → prot_KAI7843402.1  (0)

1202. e_KAI7843406.1
   22579.5 Pool → prot_KAI7843406.1  (0)

1203. e_KAI7843410.1
   73650.9 Pool → prot_KAI7843410.1  (0)

1204. e_KAI7843416.1
   71500.2 Pool → prot_KAI7843416.1  (0)

1205. e_KAI7843434.1
   47482.8 Pool → prot_KAI7843434.1  (0)

1206. e_KAI7843445.1
   53245 Pool → prot_KAI7843445.1  (0)

1207. e_KAI7843468.1
   50127.1 Pool → prot_KAI7843468.1  (0)

1208. e_KAI7843474.1
   46731.1 Pool → prot_KAI7843474.1  (0)

1209. e_KAI7843495.1
   42724.9 Pool → prot_KAI7843495.1  (0)

1210. e_KAI7843502.1
   82565.1 Pool → prot_KAI7843502.1  (0)

1211. e_KAI7843508.1
   20664.3 Pool → prot_KAI7843508.1  (0)

1212. ATPSYN-RXNNo7
   2.04295e-05 prot_KAI7843508.1 + pmet_ATPSYN-RXN →  (0)

1213. e_KAI7843526.1
   67195 Pool → prot_KAI7843526.1  (0)

1214. BRANCHED-CHAINAMINOTRANSFERILEU-RXNNo2
   3.80778e-05 prot_KAI7843526.1 + pmet_BRANCHED-CHAINAMINOTRANSFERILEU-RXN →  (0)

1215. BRANCHED-CHAINAMINOTRANSFERLEU-RXNNo2
   3.48247e-05 prot_KAI7843526.1 + pmet_BRANCHED-CHAINAMINOTRANSFERLEU-RXN →  (0)

1216. e_KAI7843537.1
   72287.4 Pool → prot_KAI7843537.1  (0)

1217. e_KAI7843559.1
   35457.9 Pool → prot_KAI7843559.1  (0)

1218. e_KAI7843560.1
   46056.7 Pool → prot_KAI7843560.1  (0)

1219. e_KAI7843566.1
   49817.7 Pool → prot_KAI7843566.1  (0)

1220. ACETYLORNTRANSAM-RXNNo2
   6.14549e-05 prot_KAI7843566.1 + pmet_ACETYLORNTRANSAM-RXN →  (0)

1221. e_KAI7843569.1
   38676.2 Pool → prot_KAI7843569.1  (0)

1222. e_KAI7843583.1
   71154.2 Pool → prot_KAI7843583.1  (0)

1223. e_KAI7843602.1
   59062 Pool → prot_KAI7843602.1  (0)

1224. e_KAI7843618.1
   40758.8 Pool → prot_KAI7843618.1  (0)

1225. ATPASE-RXNNo3
   2.97685e-05 prot_KAI7843618.1 + pmet_ATPASE-RXN →  (0)

1226. e_KAI7843621.1
   182409 Pool → prot_KAI7843621.1  (0)

1227. e_KAI7843623.1
   39545.1 Pool → prot_KAI7843623.1  (0)

1228. e_KAI7843652.1
   57237.9 Pool → prot_KAI7843652.1  (0)

1229. e_KAI7843653.1
   53887.1 Pool → prot_KAI7843653.1  (0)

1230. e_KAI7843659.1
   109916 Pool → prot_KAI7843659.1  (0)

1231. e_KAI7843660.1
   111433 Pool → prot_KAI7843660.1  (0)

1232. e_KAI7843662.1
   47917.8 Pool → prot_KAI7843662.1  (0)

1233. RXN-12565No5
   6.90399e-05 prot_KAI7843662.1 + pmet_RXN-12565 →  (0)

1234. e_KAI7843663.1
   33868 Pool → prot_KAI7843663.1  (0)

1235. RXN-12565No6
   4.27791e-05 prot_KAI7843663.1 + pmet_RXN-12565 →  (0)

1236. e_KAI7843671.1
   106367 Pool → prot_KAI7843671.1  (0)

1237. e_KAI7843680.1
   65036.3 Pool → prot_KAI7843680.1  (0)

1238. ALDXANAU-RXNNo2
   8.84784e-06 prot_KAI7843680.1 + pmet_ALDXANAU-RXN →  (0)

1239. dRXN_SUCCSEMIALDDEHYDROG-RXN_EXTRACELLULARNo1
   8.09192e-06 prot_KAI7843680.1 + pmet_dRXN_SUCCSEMIALDDEHYDROG-RXN_EXTRACELLULAR →  (0)

1240. e_KAI7843691.1
   48818.8 Pool → prot_KAI7843691.1  (0)

1241. e_KAI7843692.1
   47128.8 Pool → prot_KAI7843692.1  (0)

1242. e_KAI7843693.1
   27265.2 Pool → prot_KAI7843693.1  (0)

1243. e_KAI7843702.1
   53270.3 Pool → prot_KAI7843702.1  (0)

1244. ALANINE--GLYOXYLATE-AMINOTRANSFERASE-RXNNo1
   3.96631e-05 prot_KAI7843702.1 + pmet_ALANINE--GLYOXYLATE-AMINOTRANSFERASE-RXN →  (0)

1245. e_KAI7843704.1
   39127.5 Pool → prot_KAI7843704.1  (0)

1246. SULFOCYS-RXNNo1
   1.9878e-05 prot_KAI7843704.1 + pmet_SULFOCYS-RXN →  (0)

1247. L-3-CYANOALANINE-SYNTHASE-RXNNo1
   1.31031e-05 prot_KAI7843704.1 + pmet_L-3-CYANOALANINE-SYNTHASE-RXN →  (0)

1248. cysteine synthase (Thiosulfate) (R04859No2)
   2.04786e-05 prot_KAI7843704.1 + pmet_R04859 →  (0)

1249. e_KAI7843720.1
   79252.9 Pool → prot_KAI7843720.1  (0)

1250. e_KAI7843748.1
   70667.6 Pool → prot_KAI7843748.1  (0)

1251. ATPSYN-RXNNo9
   6.53401e-05 prot_KAI7843748.1 + pmet_ATPSYN-RXN →  (0)

1252. e_KAI7843757.1
   53995.9 Pool → prot_KAI7843757.1  (0)

1253. e_KAI7843768.1
   21579.1 Pool → prot_KAI7843768.1  (0)

1254. e_KAI7843773.1
   35883.8 Pool → prot_KAI7843773.1  (0)

1255. MALONYL-COA-ACP-TRANSACYL-RXNNo1
   5.25271e-05 prot_KAI7843773.1 + pmet_MALONYL-COA-ACP-TRANSACYL-RXN →  (0)

1256. e_KAI7843779.1
   92332.3 Pool → prot_KAI7843779.1  (0)

1257. e_KAI7843793.1
   29043.1 Pool → prot_KAI7843793.1  (0)

1258. e_KAI7843814.1
   43903.2 Pool → prot_KAI7843814.1  (0)

1259. e_KAI7843820.1
   165900 Pool → prot_KAI7843820.1  (0)

1260. 2.4.1.82-RXNNo1
   4.09323e-06 prot_KAI7843820.1 + pmet_2.4.1.82-RXN →  (0)

1261. e_KAI7843832.1
   102493 Pool → prot_KAI7843832.1  (0)

1262. e_KAI7843848.1
   151560 Pool → prot_KAI7843848.1  (0)

1263. RXN-6622No6
   2.51596e-05 prot_KAI7843848.1 + pmet_RXN-6622 →  (0)

1264. e_KAI7843849.1
   157085 Pool → prot_KAI7843849.1  (0)

1265. RXN-6622No7
   2.37054e-05 prot_KAI7843849.1 + pmet_RXN-6622 →  (0)

1266. e_KAI7843850.1
   155353 Pool → prot_KAI7843850.1  (0)

1267. RXN-6622No8
   3.38835e-05 prot_KAI7843850.1 + pmet_RXN-6622 →  (0)

1268. e_KAI7843867.1
   10936 Pool → prot_KAI7843867.1  (0)

1269. PEPTIDYLPROLYL-ISOMERASE-RXNNo2
   1.70857e-05 prot_KAI7843867.1 + pmet_PEPTIDYLPROLYL-ISOMERASE-RXN →  (0)

1270. e_KAI7843873.1
   31005 Pool → prot_KAI7843873.1  (0)

1271. e_KAI7843877.1
   61517.3 Pool → prot_KAI7843877.1  (0)

1272. TAGAKIN-RXNNo3
   8.21438e-05 prot_KAI7843877.1 + pmet_TAGAKIN-RXN →  (0)

1273. e_KAI7843883.1
   132771 Pool → prot_KAI7843883.1  (0)

1274. e_KAI7843885.1
   61206 Pool → prot_KAI7843885.1  (0)

1275. e_KAI7843886.1
   58007.1 Pool → prot_KAI7843886.1  (0)

1276. e_KAI7843891.1
   39170.8 Pool → prot_KAI7843891.1  (0)

1277. e_KAI7843898.1
   46823.9 Pool → prot_KAI7843898.1  (0)

1278. e_KAI7843899.1
   44119.2 Pool → prot_KAI7843899.1  (0)

1279. e_KAI7843901.1
   78795.8 Pool → prot_KAI7843901.1  (0)

1280. ASPAMINOTRANS-RXNNo1
   3.86115e-06 prot_KAI7843901.1 + pmet_ASPAMINOTRANS-RXN →  (0)

1281. RXN-10814No1
   4.09802e-06 prot_KAI7843901.1 + pmet_RXN-10814 →  (0)

1282. TYROSINE-AMINOTRANSFERASE-RXNNo1
   3.86115e-06 prot_KAI7843901.1 + pmet_TYROSINE-AMINOTRANSFERASE-RXN →  (0)

1283. RXN-11737No1
   3.86115e-06 prot_KAI7843901.1 + pmet_RXN-11737 →  (0)

1284. 3-SULFINOALANINE-AMINOTRANSFERASE-RXNNo1
   3.86115e-06 prot_KAI7843901.1 + pmet_3-SULFINOALANINE-AMINOTRANSFERASE-RXN →  (0)

1285. e_KAI7843911.1
   37263.9 Pool → prot_KAI7843911.1  (0)

1286. e_KAI7843930.1
   34614.2 Pool → prot_KAI7843930.1  (0)

1287. e_KAI7843958.1
   27604.5 Pool → prot_KAI7843958.1  (0)

1288. e_KAI7843965.1
   63651.6 Pool → prot_KAI7843965.1  (0)

1289. e_KAI7843968.1
   34939.6 Pool → prot_KAI7843968.1  (0)

1290. e_KAI7843986.1
   77065.6 Pool → prot_KAI7843986.1  (0)

1291. e_KAI7843997.1
   75675.6 Pool → prot_KAI7843997.1  (0)

1292. e_KAI7844021.1
   43013.1 Pool → prot_KAI7844021.1  (0)

1293. RXN-12565No2
   7.13147e-05 prot_KAI7844021.1 + pmet_RXN-12565 →  (0)

1294. e_KAI7844042.1
   40951.9 Pool → prot_KAI7844042.1  (0)

1295. RXN-10841No3
   0.000119887 prot_KAI7844042.1 + pmet_RXN-10841 →  (0)

1296. e_KAI7844047.1
   87299.8 Pool → prot_KAI7844047.1  (0)

1297. e_KAI7844054.1
   80569.7 Pool → prot_KAI7844054.1  (0)

1298. methylamine:oxygen oxidoreductase (deaminating) (copper-containing) (R06154No1)
   9.32297e-05 prot_KAI7844054.1 + pmet_R06154 →  (0)

1299. e_KAI7844061.1
   29316.9 Pool → prot_KAI7844061.1  (0)

1300. e_KAI7844064.1
   40044.1 Pool → prot_KAI7844064.1  (0)

1301. e_KAI7844094.1
   34838.3 Pool → prot_KAI7844094.1  (0)

1302. dRXN_R03596_THYLAKOID_PLASTIDNo1
   9.70492e-06 prot_KAI7844094.1 + pmet_dRXN_R03596_THYLAKOID_PLASTID →  (0)

1303. e_KAI7844105.1
   34199.3 Pool → prot_KAI7844105.1  (0)

1304. e_KAI7844106.1
   279566 Pool → prot_KAI7844106.1  (0)

1305. e_KAI7844107.1
   275760 Pool → prot_KAI7844107.1  (0)

1306. e_KAI7844122.1
   55266.2 Pool → prot_KAI7844122.1  (0)

1307. e_KAI7844137.1
   31718.1 Pool → prot_KAI7844137.1  (0)

1308. e_KAI7844144.1
   112367 Pool → prot_KAI7844144.1  (0)

1309. e_KAI7844155.1
   48048 Pool → prot_KAI7844155.1  (0)

1310. e_KAI7844166.1
   35803.5 Pool → prot_KAI7844166.1  (0)

1311. e_KAI7844167.1
   37109.7 Pool → prot_KAI7844167.1  (0)

1312. e_KAI7844168.1
   86693.2 Pool → prot_KAI7844168.1  (0)

1313. e_KAI7844182.1
   83283.9 Pool → prot_KAI7844182.1  (0)

1314. methylamine:oxygen oxidoreductase (deaminating) (copper-containing) (R06154No2)
   3.09886e-05 prot_KAI7844182.1 + pmet_R06154 →  (0)

1315. e_KAI7844199.1
   23793.6 Pool → prot_KAI7844199.1  (0)

1316. PEPTIDYLPROLYL-ISOMERASE-RXNNo3
   1.1065e-05 prot_KAI7844199.1 + pmet_PEPTIDYLPROLYL-ISOMERASE-RXN →  (0)

1317. e_KAI7844205.1
   30030.5 Pool → prot_KAI7844205.1  (0)

1318. e_KAI7844225.1
   35024.3 Pool → prot_KAI7844225.1  (0)

1319. e_KAI7844226.1
   34218.4 Pool → prot_KAI7844226.1  (0)

1320. e_KAI7844238.1
   53192.8 Pool → prot_KAI7844238.1  (0)

1321. e_KAI7844252.1
   55521.5 Pool → prot_KAI7844252.1  (0)

1322. e_KAI7844259.1
   125040 Pool → prot_KAI7844259.1  (0)

1323. e_KAI7844294.1
   47834.5 Pool → prot_KAI7844294.1  (0)

1324. e_KAI7844306.1
   26986.3 Pool → prot_KAI7844306.1  (0)

1325. e_KAI7844309.1
   41580.9 Pool → prot_KAI7844309.1  (0)

1326. e_KAI7844338.1
   91289.3 Pool → prot_KAI7844338.1  (0)

1327. e_KAI7844346.1
   56052.9 Pool → prot_KAI7844346.1  (0)

1328. R12959No2
   7.34728e-05 prot_KAI7844346.1 + pmet_R12959 →  (0)

1329. e_KAI7844352.1
   51926.4 Pool → prot_KAI7844352.1  (0)

1330. e_KAI7844356.1
   38260.2 Pool → prot_KAI7844356.1  (0)

1331. e_KAI7844367.1
   16113.3 Pool → prot_KAI7844367.1  (0)

1332. NUCLEOSIDE-DIP-KIN-RXNNo3
   2.37363e-05 prot_KAI7844367.1 + pmet_NUCLEOSIDE-DIP-KIN-RXN →  (0)

1333. RXN-14228No3
   1.27033e-05 prot_KAI7844367.1 + pmet_RXN-14228 →  (0)

1334. e_KAI7844369.1
   50623.3 Pool → prot_KAI7844369.1  (0)

1335. e_KAI7844373.1
   40481.9 Pool → prot_KAI7844373.1  (0)

1336. e_KAI7844381.1
   73069.3 Pool → prot_KAI7844381.1  (0)

1337. e_KAI7844404.1
   49919.1 Pool → prot_KAI7844404.1  (0)

1338. GUANOSINE-DIPHOSPHATASE-RXNNo1
   7.54486e-06 prot_KAI7844404.1 + pmet_GUANOSINE-DIPHOSPHATASE-RXN →  (0)

1339. RXN0-5073No1
   5.6023e-06 prot_KAI7844404.1 + pmet_RXN0-5073 →  (0)

1340. e_KAI7844416.1
   53908.6 Pool → prot_KAI7844416.1  (0)

1341. GLYOHMETRANS-RXNNo2
   9.97644e-05 prot_KAI7844416.1 + pmet_GLYOHMETRANS-RXN →  (0)

1342. THMPT-SER-RXNNo2
   5.00509e-05 prot_KAI7844416.1 + pmet_THMPT-SER-RXN →  (0)

1343. e_KAI7844420.1
   120297 Pool → prot_KAI7844420.1  (0)

1344. e_KAI7844426.1
   56164.4 Pool → prot_KAI7844426.1  (0)

1345. e_KAI7844434.1
   1.78472e+06 Pool → prot_KAI7844434.1  (0)

1346. e_KAI7844436.1
   30874.4 Pool → prot_KAI7844436.1  (0)

1347. e_KAI7844455.1
   18518.9 Pool → prot_KAI7844455.1  (0)

1348. PYRIMSYN3-RXNNo2
   8.80299e-05 prot_KAI7844455.1 + pmet_PYRIMSYN3-RXN →  (0)

1349. OHMETPYRKIN-RXNNo2
   8.5448e-05 prot_KAI7844455.1 + pmet_OHMETPYRKIN-RXN →  (0)

1350. THI-P-SYN-RXNNo2
   2.44741e-05 prot_KAI7844455.1 + pmet_THI-P-SYN-RXN →  (0)

1351. e_KAI7844456.1
   24626.8 Pool → prot_KAI7844456.1  (0)

1352. PYRIMSYN3-RXNNo1
   4.73982e-05 prot_KAI7844456.1 + pmet_PYRIMSYN3-RXN →  (0)

1353. OHMETPYRKIN-RXNNo1
   3.41624e-05 prot_KAI7844456.1 + pmet_OHMETPYRKIN-RXN →  (0)

1354. THI-P-SYN-RXNNo1
   1.88356e-05 prot_KAI7844456.1 + pmet_THI-P-SYN-RXN →  (0)

1355. e_KAI7844479.1
   75401.5 Pool → prot_KAI7844479.1  (0)

1356. e_KAI7844481.1
   90507.6 Pool → prot_KAI7844481.1  (0)

1357. e_KAI7844482.1
   30277.3 Pool → prot_KAI7844482.1  (0)

1358. TRIOSEPISOMERIZATION-RXNNo2
   7.54075e-05 prot_KAI7844482.1 + pmet_TRIOSEPISOMERIZATION-RXN →  (0)

1359. e_KAI7844483.1
   26903.4 Pool → prot_KAI7844483.1  (0)

1360. TRIOSEPISOMERIZATION-RXNNo3
   3.94209e-05 prot_KAI7844483.1 + pmet_TRIOSEPISOMERIZATION-RXN →  (0)

1361. e_KAI7844494.1
   45662.1 Pool → prot_KAI7844494.1  (0)

1362. e_KAI7844495.1
   106003 Pool → prot_KAI7844495.1  (0)

1363. e_KAI7844522.1
   93337.7 Pool → prot_KAI7844522.1  (0)

1364. e_KAI7844542.1
   46062.6 Pool → prot_KAI7844542.1  (0)

1365. TAGAKIN-RXNNo1
   5.63868e-05 prot_KAI7844542.1 + pmet_TAGAKIN-RXN →  (0)

1366. e_KAI7844544.1
   54568.2 Pool → prot_KAI7844544.1  (0)

1367. e_KAI7844549.1
   102826 Pool → prot_KAI7844549.1  (0)

1368. e_KAI7844552.1
   57557.4 Pool → prot_KAI7844552.1  (0)

1369. e_KAI7844557.1
   49538.3 Pool → prot_KAI7844557.1  (0)

1370. RXN-14037No3
   7.83444e-05 prot_KAI7844557.1 + pmet_RXN-14037 →  (0)

1371. e_KAI7844572.1
   18298.2 Pool → prot_KAI7844572.1  (0)

1372. e_KAI7844576.1
   45845.9 Pool → prot_KAI7844576.1  (0)

1373. e_KAI7844580.1
   36029.1 Pool → prot_KAI7844580.1  (0)

1374. e_KAI7844583.1
   56713.8 Pool → prot_KAI7844583.1  (0)

1375. e_KAI7844588.1
   41159.2 Pool → prot_KAI7844588.1  (0)

1376. e_KAI7844594.1
   44066.2 Pool → prot_KAI7844594.1  (0)

1377. e_KAI7844612.1
   150233 Pool → prot_KAI7844612.1  (0)

1378. e_KAI7844619.1
   55247.1 Pool → prot_KAI7844619.1  (0)

1379. e_KAI7844624.1
   109728 Pool → prot_KAI7844624.1  (0)

1380. e_KAI7844645.1
   33670.1 Pool → prot_KAI7844645.1  (0)

1381. RXN-10841No4
   4.78387e-05 prot_KAI7844645.1 + pmet_RXN-10841 →  (0)

1382. e_KAI7844648.1
   30714.5 Pool → prot_KAI7844648.1  (0)

1383. e_KAI7844649.1
   44623.5 Pool → prot_KAI7844649.1  (0)

1384. e_KAI7844650.1
   46559.7 Pool → prot_KAI7844650.1  (0)

1385. e_KAI7844663.1
   39855.2 Pool → prot_KAI7844663.1  (0)

1386. e_KAI7844673.1
   60548.9 Pool → prot_KAI7844673.1  (0)

1387. e_KAI7844686.1
   27773.7 Pool → prot_KAI7844686.1  (0)

1388. e_KAI7844688.1
   33882.3 Pool → prot_KAI7844688.1  (0)

1389. e_KAI7844692.1
   55729.5 Pool → prot_KAI7844692.1  (0)

1390. FADSYN-RXNNo4
   9.35437e-05 prot_KAI7844692.1 + pmet_FADSYN-RXN →  (0)

1391. e_KAI7844701.1
   24254.3 Pool → prot_KAI7844701.1  (0)

1392. e_KAI7844703.1
   40714.3 Pool → prot_KAI7844703.1  (0)

1393. e_KAI7844711.1
   82142.6 Pool → prot_KAI7844711.1  (0)

1394. e_KAI7844732.1
   33384.9 Pool → prot_KAI7844732.1  (0)

1395. e_KAI7844740.1
   50232.4 Pool → prot_KAI7844740.1  (0)

1396. RXN-2602No1
   9.3234e-06 prot_KAI7844740.1 + pmet_RXN-2602 →  (0)

1397. e_KAI7844779.1
   23537.8 Pool → prot_KAI7844779.1  (0)

1398. e_KAI7844798.1
   56446.3 Pool → prot_KAI7844798.1  (0)

1399. e_KAI7844803.1
   29298.6 Pool → prot_KAI7844803.1  (0)

1400. e_KAI7844816.1
   83460.7 Pool → prot_KAI7844816.1  (0)

1401. F16ALDOLASE-RXNNo1
   2.23352e-05 prot_KAI7844816.1 + pmet_F16ALDOLASE-RXN →  (0)

1402. e_KAI7844818.1
   21515.4 Pool → prot_KAI7844818.1  (0)

1403. e_KAI7844831.1
   35337.4 Pool → prot_KAI7844831.1  (0)

1404. SULFOCYS-RXNNo2
   3.39691e-05 prot_KAI7844831.1 + pmet_SULFOCYS-RXN →  (0)

1405. L-3-CYANOALANINE-SYNTHASE-RXNNo3
   2.10974e-05 prot_KAI7844831.1 + pmet_L-3-CYANOALANINE-SYNTHASE-RXN →  (0)

1406. cysteine synthase (Thiosulfate) (R04859No3)
   3.29728e-05 prot_KAI7844831.1 + pmet_R04859 →  (0)

1407. e_KAI7844847.1
   47226.9 Pool → prot_KAI7844847.1  (0)

1408. e_KAI7844848.1
   21264 Pool → prot_KAI7844848.1  (0)

1409. ATPASE-RXNNo4
   8.08599e-05 prot_KAI7844848.1 + pmet_ATPASE-RXN →  (0)

1410. dRXN_RXN0-3542_MITOCHONDRIONNo1
   6.37244e-05 prot_KAI7844848.1 + pmet_dRXN_RXN0-3542_MITOCHONDRION →  (0)

1411. e_KAI7844855.1
   50941.4 Pool → prot_KAI7844855.1  (0)

1412. e_KAI7844863.1
   47312.5 Pool → prot_KAI7844863.1  (0)

1413. e_KAI7844885.1
   41983.3 Pool → prot_KAI7844885.1  (0)

1414. e_KAI7844894.1
   39227.8 Pool → prot_KAI7844894.1  (0)

1415. e_KAI7844903.1
   39187.4 Pool → prot_KAI7844903.1  (0)

1416. e_KAI7844904.1
   40215.7 Pool → prot_KAI7844904.1  (0)

1417. e_KAI7844906.1
   46508.8 Pool → prot_KAI7844906.1  (0)

1418. e_KAI7844913.1
   38752 Pool → prot_KAI7844913.1  (0)

1419. e_KAI7844922.1
   47156.8 Pool → prot_KAI7844922.1  (0)

1420. e_KAI7844925.1
   80674.6 Pool → prot_KAI7844925.1  (0)

1421. L-GLN-FRUCT-6-P-AMINOTRANS-RXNNo1
   1.56536e-05 prot_KAI7844925.1 + pmet_L-GLN-FRUCT-6-P-AMINOTRANS-RXN →  (0)

1422. e_KAI7844941.1
   132486 Pool → prot_KAI7844941.1  (0)

1423. e_KAI7844946.1
   40553.4 Pool → prot_KAI7844946.1  (0)

1424. RXN-10814No5
   5.86795e-06 prot_KAI7844946.1 + pmet_RXN-10814 →  (0)

1425. TYROSINE-AMINOTRANSFERASE-RXNNo5
   5.69585e-06 prot_KAI7844946.1 + pmet_TYROSINE-AMINOTRANSFERASE-RXN →  (0)

1426. e_KAI7844965.1
   20668.4 Pool → prot_KAI7844965.1  (0)

1427. e_KAI7844967.1
   44529 Pool → prot_KAI7844967.1  (0)

1428. CHORISMATEMUT-RXNNo2
   7.25167e-05 prot_KAI7844967.1 + pmet_CHORISMATEMUT-RXN →  (0)

1429. e_KAI7844968.1
   47654.8 Pool → prot_KAI7844968.1  (0)

1430. CHORISMATEMUT-RXNNo3
   7.71923e-05 prot_KAI7844968.1 + pmet_CHORISMATEMUT-RXN →  (0)

1431. e_KAI7845002.1
   27081.4 Pool → prot_KAI7845002.1  (0)

1432. NADH-DEHYDROG-A-RXNNo10
   1.25304e-05 prot_KAI7845002.1 + pmet_NADH-DEHYDROG-A-RXN →  (0)

1433. e_KAI7845015.1
   61834.5 Pool → prot_KAI7845015.1  (0)

1434. e_KAI7845081.1
   78150.9 Pool → prot_KAI7845081.1  (0)

1435. e_KAI7845082.1
   40864.7 Pool → prot_KAI7845082.1  (0)

1436. e_KAI7845087.1
   58524.3 Pool → prot_KAI7845087.1  (0)

1437. RXN66-3No1
   1.37517e-05 prot_KAI7845087.1 + pmet_RXN66-3 →  (0)

1438. RXN-10780No1
   1.28783e-05 prot_KAI7845087.1 + pmet_RXN-10780 →  (0)

1439. ALDXANAU-RXNNo1
   1.53968e-05 prot_KAI7845087.1 + pmet_ALDXANAU-RXN →  (0)

1440. dRXN_RXN-8014_MITOCHONDRIONNo1
   1.53659e-05 prot_KAI7845087.1 + pmet_dRXN_RXN-8014_MITOCHONDRION →  (0)

1441. dRXN_RXN-8014_THYLAKOID_PLASTIDNo1
   1.53659e-05 prot_KAI7845087.1 + pmet_dRXN_RXN-8014_THYLAKOID_PLASTID →  (0)

1442. dRXN_R07441_MITOCHONDRIONNo1
   1.33484e-05 prot_KAI7845087.1 + pmet_dRXN_R07441_MITOCHONDRION →  (0)

1443. dRXN_R07441_THYLAKOID_PLASTIDNo1
   1.33484e-05 prot_KAI7845087.1 + pmet_dRXN_R07441_THYLAKOID_PLASTID →  (0)

1444. e_KAI7845092.1
   32503.2 Pool → prot_KAI7845092.1  (0)

1445. e_KAI7845118.1
   40375.7 Pool → prot_KAI7845118.1  (0)

1446. e_KAI7845119.1
   35019.2 Pool → prot_KAI7845119.1  (0)

1447. e_KAI7845120.1
   70220.3 Pool → prot_KAI7845120.1  (0)

1448. e_KAI7845135.1
   44637.6 Pool → prot_KAI7845135.1  (0)

1449. e_KAI7845137.1
   43914.8 Pool → prot_KAI7845137.1  (0)

1450. e_KAI7845174.1
   77224.5 Pool → prot_KAI7845174.1  (0)

1451. PROPIONYL-COA-CARBOXY-RXNNo1
   0.0004446 prot_KAI7845174.1 + pmet_PROPIONYL-COA-CARBOXY-RXN →  (0)

1452. e_KAI7845187.1
   45956.9 Pool → prot_KAI7845187.1  (0)

1453. e_KAI7845195.1
   35125.1 Pool → prot_KAI7845195.1  (0)

1454. R230-RXNNo1
   4.28964e-07 prot_KAI7845195.1 + pmet_R230-RXN →  (0)

1455. e_KAI7845206.1
   56096.3 Pool → prot_KAI7845206.1  (0)

1456. dRXN_METHENYLTHFCYCLOHYDRO-RXN_MITOCHONDRIONNo2
   1.23724e-05 prot_KAI7845206.1 + pmet_dRXN_METHENYLTHFCYCLOHYDRO-RXN_MITOCHONDRION →  (0)

1457. dRXN_METHYLENETHFDEHYDROG-NADP-RXN_MITOCHONDRIONNo2
   1.2758e-05 prot_KAI7845206.1 + pmet_dRXN_METHYLENETHFDEHYDROG-NADP-RXN_MITOCHONDRION →  (0)

1458. e_KAI7845218.1
   22466.6 Pool → prot_KAI7845218.1  (0)

1459. NUCLEOSIDE-DIP-KIN-RXNNo1
   1.89085e-05 prot_KAI7845218.1 + pmet_NUCLEOSIDE-DIP-KIN-RXN →  (0)

1460. RXN-14228No1
   9.5346e-06 prot_KAI7845218.1 + pmet_RXN-14228 →  (0)

1461. e_KAI7845224.1
   39083.3 Pool → prot_KAI7845224.1  (0)

1462. e_KAI7845228.1
   22850.8 Pool → prot_KAI7845228.1  (0)

1463. RXN-12484No5
   2.64077e-05 prot_KAI7845228.1 + pmet_RXN-12484 →  (0)

1464. RXN-8772No4
   3.0646e-05 prot_KAI7845228.1 + pmet_RXN-8772 →  (0)

1465. e_KAI7845260.1
   87403.7 Pool → prot_KAI7845260.1  (0)

1466. e_KAI7845264.1
   34091.8 Pool → prot_KAI7845264.1  (0)

1467. ENZRXN-201-RXNNo1
   9.4662e-05 prot_KAI7845264.1 + pmet_ENZRXN-201-RXN →  (0)

1468. 1.1.1.210-RXNNo1
   9.23386e-05 prot_KAI7845264.1 + pmet_1.1.1.210-RXN →  (0)

1469. RXN-12078No1
   7.02897e-05 prot_KAI7845264.1 + pmet_RXN-12078 →  (0)

1470. RXN-12484No2
   9.54305e-05 prot_KAI7845264.1 + pmet_RXN-12484 →  (0)

1471. RXN-8772No2
   6.42845e-05 prot_KAI7845264.1 + pmet_RXN-8772 →  (0)

1472. e_KAI7845266.1
   28277.5 Pool → prot_KAI7845266.1  (0)

1473. RIBULP3EPIM-RXNNo1
   5.14027e-05 prot_KAI7845266.1 + pmet_RIBULP3EPIM-RXN →  (0)

1474. e_KAI7845286.1
   71823.8 Pool → prot_KAI7845286.1  (0)

1475. GUANYLCYC-RXNNo2
   6.59068e-05 prot_KAI7845286.1 + pmet_GUANYLCYC-RXN →  (0)

1476. e_KAI7845312.1
   40945.4 Pool → prot_KAI7845312.1  (0)

1477. e_KAI7845326.1
   100622 Pool → prot_KAI7845326.1  (0)

1478. e_KAI7845327.1
   105229 Pool → prot_KAI7845327.1  (0)

1479. e_KAI7845328.1
   112254 Pool → prot_KAI7845328.1  (0)

1480. e_KAI7845337.1
   55999.5 Pool → prot_KAI7845337.1  (0)

1481. e_KAI7845346.1
   310935 Pool → prot_KAI7845346.1  (0)

1482. e_KAI7845347.1
   36739.5 Pool → prot_KAI7845347.1  (0)

1483. e_KAI7845353.1
   32295.8 Pool → prot_KAI7845353.1  (0)

1484. R230-RXNNo3
   2.58555e-06 prot_KAI7845353.1 + pmet_R230-RXN →  (0)

1485. e_KAI7845366.1
   101392 Pool → prot_KAI7845366.1  (0)

1486. 3.2.1.48-RXNNo4
   8.11037e-06 prot_KAI7845366.1 + pmet_3.2.1.48-RXN →  (0)

1487. e_KAI7845368.1
   79037.9 Pool → prot_KAI7845368.1  (0)

1488. e_KAI7845370.1
   112735 Pool → prot_KAI7845370.1  (0)

1489. e_KAI7845401.1
   42251.2 Pool → prot_KAI7845401.1  (0)

1490. RXN-12484No3
   2.1102e-05 prot_KAI7845401.1 + pmet_RXN-12484 →  (0)

1491. RXN-8772No3
   2.17397e-05 prot_KAI7845401.1 + pmet_RXN-8772 →  (0)

1492. e_KAI7845407.1
   245681 Pool → prot_KAI7845407.1  (0)

1493. e_KAI7845411.1
   48936.6 Pool → prot_KAI7845411.1  (0)

1494. e_KAI7845413.1
   137321 Pool → prot_KAI7845413.1  (0)

1495. e_KAI7845440.1
   70497.5 Pool → prot_KAI7845440.1  (0)

1496. PEPTIDYLPROLYL-ISOMERASE-RXNNo4
   9.04936e-06 prot_KAI7845440.1 + pmet_PEPTIDYLPROLYL-ISOMERASE-RXN →  (0)

1497. e_KAI7845444.1
   41495.3 Pool → prot_KAI7845444.1  (0)

1498. e_KAI7845460.1
   132793 Pool → prot_KAI7845460.1  (0)

1499. e_KAI7845486.1
   96484.2 Pool → prot_KAI7845486.1  (0)

1500. e_KAI7845494.1
   92623.7 Pool → prot_KAI7845494.1  (0)

1501. e_KAI7845496.1
   160058 Pool → prot_KAI7845496.1  (0)

1502. GLUTATHIONE-REDUCT-NADPH-RXNNo1
   1.61517e-05 prot_KAI7845496.1 + pmet_GLUTATHIONE-REDUCT-NADPH-RXN →  (0)

1503. glutathione:NAD+ oxidoreductase (R00094No1)
   1.35034e-05 prot_KAI7845496.1 + pmet_R00094 →  (0)

1504. e_KAI7845499.1
   39713 Pool → prot_KAI7845499.1  (0)

1505. e_KAI7845500.1
   25795.1 Pool → prot_KAI7845500.1  (0)

1506. e_KAI7845514.1
   56827.4 Pool → prot_KAI7845514.1  (0)

1507. e_KAI7845517.1
   96573 Pool → prot_KAI7845517.1  (0)

1508. R-2-METHYLMALATE-DEHYDRATASE-RXNNo1
   3.81682e-05 prot_KAI7845517.1 + pmet_R-2-METHYLMALATE-DEHYDRATASE-RXN →  (0)

1509. e_KAI7845532.1
   41845.4 Pool → prot_KAI7845532.1  (0)

1510. e_KAI7845549.1
   76163.2 Pool → prot_KAI7845549.1  (0)

1511. e_KAI7845554.1
   22535.3 Pool → prot_KAI7845554.1  (0)

1512. e_KAI7845556.1
   68528.6 Pool → prot_KAI7845556.1  (0)

1513. e_KAI7845568.1
   35970.7 Pool → prot_KAI7845568.1  (0)

1514. e_KAI7845569.1
   97869.3 Pool → prot_KAI7845569.1  (0)

1515. e_KAI7845572.1
   34848.1 Pool → prot_KAI7845572.1  (0)

1516. e_KAI7845573.1
   21226.4 Pool → prot_KAI7845573.1  (0)

1517. e_KAI7845577.1
   104610 Pool → prot_KAI7845577.1  (0)

1518. e_KAI7845587.1
   179418 Pool → prot_KAI7845587.1  (0)

1519. e_KAI7845588.1
   179773 Pool → prot_KAI7845588.1  (0)

1520. e_KAI7845595.1
   46431.7 Pool → prot_KAI7845595.1  (0)

1521. cysteine synthase (Thiosulfate) (R04859No1)
   3.09886e-05 prot_KAI7845595.1 + pmet_R04859 →  (0)

1522. e_KAI7845616.1
   40439.9 Pool → prot_KAI7845616.1  (0)

1523. dRXN_1.18.1.2-RXN_ENDOPLASMIC_RETICULUMNo2
   1.32928e-05 prot_KAI7845616.1 + pmet_dRXN_1.18.1.2-RXN_ENDOPLASMIC_RETICULUM →  (0)

1524. e_KAI7845624.1
   38822.5 Pool → prot_KAI7845624.1  (0)

1525. PYRIDOXINE-4-DEHYDROGENASE-RXNNo2
   7.61363e-05 prot_KAI7845624.1 + pmet_PYRIDOXINE-4-DEHYDROGENASE-RXN →  (0)

1526. dRXN_PYRIDOXINE-4-DEHYDROGENASE-RXN_LYSOSOME_VACUOLENo2
   7.61363e-05 prot_KAI7845624.1 + pmet_dRXN_PYRIDOXINE-4-DEHYDROGENASE-RXN_LYSOSOME_VACUOLE →  (0)

1527. e_KAI7845641.1
   13629.5 Pool → prot_KAI7845641.1  (0)

1528. e_KAI7845651.1
   84184.7 Pool → prot_KAI7845651.1  (0)

1529. e_KAI7845659.1
   59689.5 Pool → prot_KAI7845659.1  (0)

1530. e_KAI7845672.1
   98113.3 Pool → prot_KAI7845672.1  (0)

1531. e_KAI7845688.1
   25280.2 Pool → prot_KAI7845688.1  (0)

1532. e_KAI7845689.1
   32496.8 Pool → prot_KAI7845689.1  (0)

1533. e_KAI7845690.1
   85403.1 Pool → prot_KAI7845690.1  (0)

1534. dRXN_R03596_THYLAKOID_PLASTIDNo2
   1.307e-05 prot_KAI7845690.1 + pmet_dRXN_R03596_THYLAKOID_PLASTID →  (0)

1535. e_KAI7845701.1
   99372.7 Pool → prot_KAI7845701.1  (0)

1536. e_KAI7845704.1
   31952.6 Pool → prot_KAI7845704.1  (0)

1537. dRXN_METHENYLTHFCYCLOHYDRO-RXN_MITOCHONDRIONNo1
   2.13682e-05 prot_KAI7845704.1 + pmet_dRXN_METHENYLTHFCYCLOHYDRO-RXN_MITOCHONDRION →  (0)

1538. dRXN_METHYLENETHFDEHYDROG-NADP-RXN_MITOCHONDRIONNo1
   2.47976e-05 prot_KAI7845704.1 + pmet_dRXN_METHYLENETHFDEHYDROG-NADP-RXN_MITOCHONDRION →  (0)

1539. e_KAI7845708.1
   58236.7 Pool → prot_KAI7845708.1  (0)

1540. ALANINE--GLYOXYLATE-AMINOTRANSFERASE-RXNNo3
   1.36383e-05 prot_KAI7845708.1 + pmet_ALANINE--GLYOXYLATE-AMINOTRANSFERASE-RXN →  (0)

1541. e_KAI7845709.1
   32936.4 Pool → prot_KAI7845709.1  (0)

1542. e_KAI7845742.1
   48406.6 Pool → prot_KAI7845742.1  (0)

1543. e_KAI7845743.1
   38848.5 Pool → prot_KAI7845743.1  (0)

1544. e_KAI7845748.1
   35095.6 Pool → prot_KAI7845748.1  (0)

1545. e_KAI7845749.1
   33673.9 Pool → prot_KAI7845749.1  (0)

1546. e_KAI7845792.1
   164717 Pool → prot_KAI7845792.1  (0)

1547. e_KAI7845805.1
   58832.8 Pool → prot_KAI7845805.1  (0)

1548. e_KAI7845806.1
   55384.9 Pool → prot_KAI7845806.1  (0)

1549. e_KAI7845825.1
   51614.8 Pool → prot_KAI7845825.1  (0)

1550. e_KAI7845826.1
   240933 Pool → prot_KAI7845826.1  (0)

1551. e_KAI7845828.1
   52179.4 Pool → prot_KAI7845828.1  (0)

1552. e_KAI7845829.1
   43518.5 Pool → prot_KAI7845829.1  (0)

1553. e_KAI7845833.1
   41508.1 Pool → prot_KAI7845833.1  (0)

1554. e_KAI7845835.1
   46951.5 Pool → prot_KAI7845835.1  (0)

1555. e_KAI7845853.1
   46680.5 Pool → prot_KAI7845853.1  (0)

1556. e_KAI7845862.1
   38048.6 Pool → prot_KAI7845862.1  (0)

1557. e_KAI7845866.1
   30483.3 Pool → prot_KAI7845866.1  (0)

1558. e_KAI7845878.1
   160009 Pool → prot_KAI7845878.1  (0)

1559. ALDOSE1EPIM-RXNNo1
   1.3465e-05 prot_KAI7845878.1 + pmet_ALDOSE1EPIM-RXN →  (0)

1560. e_KAI7845881.1
   16013.7 Pool → prot_KAI7845881.1  (0)

1561. e_KAI7845889.1
   51108.8 Pool → prot_KAI7845889.1  (0)

1562. e_KAI7845927.1
   288288 Pool → prot_KAI7845927.1  (0)

1563. e_KAI7845979.1
   50512.2 Pool → prot_KAI7845979.1  (0)

1564. e_KAI7846011.1
   31355.3 Pool → prot_KAI7846011.1  (0)

1565. e_KAI7846013.1
   35453.2 Pool → prot_KAI7846013.1  (0)

1566. RXN0-5224No1
   1.78815e-05 prot_KAI7846013.1 + pmet_RXN0-5224 →  (0)

1567. CARBODEHYDRAT-RXNNo1
   1.78815e-05 prot_KAI7846013.1 + pmet_CARBODEHYDRAT-RXN →  (0)

1568. e_KAI7846014.1
   32289.4 Pool → prot_KAI7846014.1  (0)

1569. RXN0-5224No3
   1.58275e-05 prot_KAI7846014.1 + pmet_RXN0-5224 →  (0)

1570. CARBODEHYDRAT-RXNNo3
   1.58275e-05 prot_KAI7846014.1 + pmet_CARBODEHYDRAT-RXN →  (0)

1571. e_KAI7846026.1
   75825.6 Pool → prot_KAI7846026.1  (0)

1572. e_KAI7846029.1
   146971 Pool → prot_KAI7846029.1  (0)

1573. e_KAI7846034.1
   35562.1 Pool → prot_KAI7846034.1  (0)

1574. e_KAI7846055.1
   59037.4 Pool → prot_KAI7846055.1  (0)

1575. e_KAI7846059.1
   79945.8 Pool → prot_KAI7846059.1  (0)

1576. GLU6PDEHYDROG-RXNNo2
   4.78164e-06 prot_KAI7846059.1 + pmet_GLU6PDEHYDROG-RXN →  (0)

1577. dRXN_GLU6PDEHYDROG-RXN_ENDOPLASMIC_RETICULUMNo2
   4.78164e-06 prot_KAI7846059.1 + pmet_dRXN_GLU6PDEHYDROG-RXN_ENDOPLASMIC_RETICULUM →  (0)

1578. e_KAI7846072.1
   51664.3 Pool → prot_KAI7846072.1  (0)

1579. GLYOHMETRANS-RXNNo3
   8.59673e-05 prot_KAI7846072.1 + pmet_GLYOHMETRANS-RXN →  (0)

1580. THMPT-SER-RXNNo3
   4.3129e-05 prot_KAI7846072.1 + pmet_THMPT-SER-RXN →  (0)

1581. e_KAI7846075.1
   39019.8 Pool → prot_KAI7846075.1  (0)

1582. e_KAI7846080.1
   49400.1 Pool → prot_KAI7846080.1  (0)

1583. e_KAI7846082.1
   116412 Pool → prot_KAI7846082.1  (0)

1584. e_KAI7846104.1
   24568.7 Pool → prot_KAI7846104.1  (0)

1585. e_KAI7846106.1
   16178.1 Pool → prot_KAI7846106.1  (0)

1586. GCVMULTI-RXNNo2
   5.48343e-05 prot_KAI7846106.1 + pmet_GCVMULTI-RXN →  (0)

1587. e_KAI7846108.1
   53245.2 Pool → prot_KAI7846108.1  (0)

1588. e_KAI7846115.1
   115146 Pool → prot_KAI7846115.1  (0)

1589. e_KAI7846119.1
   51675.2 Pool → prot_KAI7846119.1  (0)

1590. ALPHAGALACTOSID-RXNNo2
   9.99816e-06 prot_KAI7846119.1 + pmet_ALPHAGALACTOSID-RXN →  (0)

1591. RXN-11501No2
   1.51677e-05 prot_KAI7846119.1 + pmet_RXN-11501 →  (0)

1592. e_KAI7846122.1
   24703.1 Pool → prot_KAI7846122.1  (0)

1593. ALPHAGALACTOSID-RXNNo1
   7.66871e-06 prot_KAI7846122.1 + pmet_ALPHAGALACTOSID-RXN →  (0)

1594. RXN-11501No1
   1.56677e-05 prot_KAI7846122.1 + pmet_RXN-11501 →  (0)

1595. e_KAI7846128.1
   79551.2 Pool → prot_KAI7846128.1  (0)

1596. e_KAI7846153.1
   71049.4 Pool → prot_KAI7846153.1  (0)

1597. e_KAI7846180.1
   38231 Pool → prot_KAI7846180.1  (0)

1598. e_KAI7846208.1
   36238.4 Pool → prot_KAI7846208.1  (0)

1599. FRUCTOKINASE-RXNNo1
   8.02654e-05 prot_KAI7846208.1 + pmet_FRUCTOKINASE-RXN →  (0)

1600. e_KAI7846222.1
   103386 Pool → prot_KAI7846222.1  (0)

1601. e_KAI7846238.1
   55714.3 Pool → prot_KAI7846238.1  (0)

1602. e_KAI7846244.1
   126672 Pool → prot_KAI7846244.1  (0)

1603. e_KAI7846278.1
   105173 Pool → prot_KAI7846278.1  (0)

1604. e_KAI7846299.1
   95999.1 Pool → prot_KAI7846299.1  (0)

1605. e_KAI7846300.1
   26585.6 Pool → prot_KAI7846300.1  (0)

1606. e_KAI7846301.1
   36159 Pool → prot_KAI7846301.1  (0)

1607. RXN-10938No2
   2.3038e-05 prot_KAI7846301.1 + pmet_RXN-10938 →  (0)

1608. e_KAI7846334.1
   106050 Pool → prot_KAI7846334.1  (0)

1609. e_KAI7846343.1
   37378.7 Pool → prot_KAI7846343.1  (0)

1610. e_KAI7846366.1
   57245.7 Pool → prot_KAI7846366.1  (0)

1611. MALONYL-COA-ACP-TRANSACYL-RXNNo2
   6.20946e-05 prot_KAI7846366.1 + pmet_MALONYL-COA-ACP-TRANSACYL-RXN →  (0)

1612. e_KAI7846406.1
   55799.6 Pool → prot_KAI7846406.1  (0)

1613. e_KAI7846407.1
   43139.5 Pool → prot_KAI7846407.1  (0)

1614. e_KAI7846430.1
   62125.5 Pool → prot_KAI7846430.1  (0)

1615. e_KAI7846431.1
   58715.4 Pool → prot_KAI7846431.1  (0)

1616. e_KAI7846446.1
   56317.4 Pool → prot_KAI7846446.1  (0)

1617. ALDOSE1EPIM-RXNNo2
   4.52228e-07 prot_KAI7846446.1 + pmet_ALDOSE1EPIM-RXN →  (0)

1618. e_KAI7846465.1
   123274 Pool → prot_KAI7846465.1  (0)

1619. e_KAI7846468.1
   57946.4 Pool → prot_KAI7846468.1  (0)

1620. NADH-DEHYDROG-A-RXNNo12
   3.85664e-06 prot_KAI7846468.1 + pmet_NADH-DEHYDROG-A-RXN →  (0)

1621. e_KAI7846469.1
   103341 Pool → prot_KAI7846469.1  (0)

1622. e_KAI7846480.1
   48666.9 Pool → prot_KAI7846480.1  (0)

1623. glutamate dehydrogenase (ferredoxin) (RXN-12878)
   2 Oxidized-ferredoxins + H2O + L-glutamate → 2 Reduced-ferredoxins + 2 H+ + 2-oxoglutarate + ammonium  (thylakoidPlastid)
   Genes: KAI7840705.1

1624. 1-18:3-2-16:0-monogalactosyldiacylglycerol desaturase_thylakoidPlastid (dRXN_RXN-8307_THYLAKOIDPLASTID)
   2 Reduced-ferredoxins + 2 H+ + oxygen + 1-18:3-2-16:0-monogalactosyldiacylglycerol → 2 Oxidized-ferredoxins + 2 H2O + [GL0501] MGDG(18:3(9Z,12Z,15Z)/16:1(7Z)), prokaryotic  (thylakoidPlastid)
   Genes: KAI7845853.1

1625. sn-2 acyl-lipid omega-3 desaturase, chloroplastic_thylakoidPlastid (dRXN_RXN-8309_FAD7_h5_THYLAKOIDPLASTID)
   2 Reduced-ferredoxins + 2 H+ + oxygen + [GL0501] MGDG(18:3(9Z,12Z,15Z)/16:2(7Z,10Z)), prokaryotic → 2 Oxidized-ferredoxins + 2 H2O + [GL0501] MGDG(18:3(9Z,12Z,15Z)/16:3(7Z,10Z,13Z)), prokaryotic  (thylakoidPlastid)
   Genes: KAI7841385.1